A KEGG organism pathway
Organism: Protobothrops mucrosquamatus (Taiwan habu) (Eukaryotes > Animals > Reptiles > Squamata)
Genes are placed on KEGG's reference pathway by orthology. The organism may not use every step.

Reaction sequence 1
Step 1: (GlcNAc)3 (Man)5 (Asn)1 => (GlcNAc)3 (Man)3 (Asn)1. G00013 + 2 H2O <=> G00014 + 2 alpha-D-Mannose (R05984, EC 3.2.1.114). Catalysed by alpha-mannosidase II: MAN2A2 (107289784), MAN2A1 (107293675).
Step 2: (GlcNAc)3 (Man)3 (Asn)1 => (GlcNAc)4 (Man)3 (Asn)1. UDP-N-acetyl-D-glucosamine + G00014 <=> UDP + G00015 (R05985, EC 2.4.1.143). Catalysed by alpha-1,6-mannosyl-glycoprotein beta-1,2-N-acetylglucosaminyltransferase: MGAT2 (107298231).
Step 3: (GlcNAc)4 (Man)3 (Asn)1 => (GlcNAc)5 (Man)3 (Asn)1. UDP-N-acetyl-D-glucosamine + G00015 <=> UDP + G00019 (R05986, EC 2.4.1.144). Catalysed by beta-1,4-mannosyl-glycoprotein beta-1,4-N-acetylglucosaminyltransferase: MGAT3 (107288140).
Step 4: From the product of step 2: (GlcNAc)4 (Man)3 (Asn)1 => (GlcNAc)5 (Man)3 (Asn)1. UDP-N-acetyl-D-glucosamine + G00015 <=> UDP + G00020 (R05987, EC 2.4.1.145). Catalysed by alpha-1,3-mannosylglycoprotein beta-1,4-N-acetylglucosaminyltransferase A/B: MGAT4D (107292436), MGAT4B (107296609), MGAT4A (107301958).
Step 5: (GlcNAc)5 (Man)3 (Asn)1 => (GlcNAc)6 (Man)3 (Asn)1. UDP-N-acetyl-D-glucosamine + G00020 <=> UDP + G00021 (R05991, EC 2.4.1.155). Catalysed by alpha-1,3(6)-mannosylglycoprotein beta-1,6-N-acetyl-glucosaminyltransferase: MGAT5 (107284397); mannosyl alpha-1,6-glycoprotein beta-1,6-N-acetyl-glucosaminyltransferase, isozyme B: MGAT5B (107291755).
Step 6: (GlcNAc)6 (Man)3 (Asn)1 => (GlcNAc)7 (Man)3 (Asn)1. UDP-N-acetyl-D-glucosamine + G00021 <=> UDP + G00022 (R05992, EC 2.4.1.201). Catalysed by alpha-1,3-mannosylglycoprotein beta-1,4-N-acetylglucosaminyltransferase C: MGAT4C (107289197), 107289270, 107291092.
Step 7: From the product of step 2: (GlcNAc)4 (Man)3 (Asn)1 => Core fucose. GDP-L-fucose + G00015 <=> GDP + Core fucose (R05988, EC 2.4.1.68). Catalysed by glycoprotein 6-alpha-L-fucosyltransferase: FUT8 (107296798).
Step 8: Core fucose => (Gal)2 (GlcNAc)4 (LFuc)1 (Man)3 (Asn)1. 2 UDP-D-galactose + Core fucose <=> 2 UDP + G00017 (R05989, EC 2.4.1.38). Catalysed by beta-1,4-galactosyltransferase 1: B4GALT1 (107285615); beta-1,4-galactosyltransferase 2: B4GALT2 (107283468); beta-1,4-galactosyltransferase 3: 107287654, 107288004, B4GALT3 (107300024).
Step 9: (Gal)2 (GlcNAc)4 (LFuc)1 (Man)3 (Asn)1 => DS 3. 2 CMP-N-acetylneuraminate + G00017 <=> 2 CMP + DS 3 (R05990, EC 2.4.3.1). Catalysed by beta-galactoside alpha-2,6-sialyltransferase (sialyltransferase 1): 107286474.

Reaction sequence 2
Step 1: (Glc)3 (GlcNAc)2 (Man)9 (Asn)1 => (Glc)2 (GlcNAc)2 (Man)9 (Asn)1. H2O + G00009 <=> beta-D-Glucose + G00171 (R05979, EC 3.2.1.106). Catalysed by mannosyl-oligosaccharide glucosidase: MOGS (107292508).
Step 2: (Glc)2 (GlcNAc)2 (Man)9 (Asn)1 => (Glc)1 (GlcNAc)2 (Man)9 (Asn)1. H2O + G00171 <=> D-Glucose + G00010 (R05980, EC 3.2.1.207). Catalysed by mannosyl-oligosaccharide alpha-1,3-glucosidase: GANAB (107292414).
Step 3: (Glc)1 (GlcNAc)2 (Man)9 (Asn)1 => (GlcNAc)2 (Man)9 (Asn)1. H2O + G00010 <=> D-Glucose + G00011 (R05981, EC 3.2.1.207). Catalysed by mannosyl-oligosaccharide alpha-1,3-glucosidase: GANAB.
Step 4: (GlcNAc)2 (Man)9 (Asn)1 => (GlcNAc)2 (Man)8 (Asn)1. H2O + G00011 <=> D-Mannose + G10694 (R06722, EC 3.2.1.209). Catalysed by endoplasmic reticulum Man9GlcNAc2 1,2-alpha-mannosidase: MAN1B1 (107295058).
Step 5: (GlcNAc)2 (Man)8 (Asn)1 => (GlcNAc)2 (Man)5 (Asn)1. G10694 + 3 H2O <=> G00012 + 3 D-Mannose (R12479, EC 3.2.1.113). Catalysed by mannosyl-oligosaccharide alpha-1,2-mannosidase: MAN1A2 (107285786), 107293110, MAN1C1 (107295591), MAN1A1 (107299749).

Reaction sequence 3 (genes listed for only part of it)
Step 1: Dolichyl phosphate => N-Acetyl-D-glucosaminyldiphosphodolichol. UDP-N-acetyl-alpha-D-glucosamine + Dolichyl phosphate <=> UMP + N-Acetyl-D-glucosaminyldiphosphodolichol (R05969, EC 2.7.8.15). Catalysed by UDP-N-acetylglucosamine--dolichyl-phosphate N-acetylglucosaminephosphotransferase: DPAGT1 (107284793).
Step 2: N-Acetyl-D-glucosaminyldiphosphodolichol => N,N'-Chitobiosyldiphosphodolichol. UDP-N-acetyl-D-glucosamine + N-Acetyl-D-glucosaminyldiphosphodolichol <=> UDP + N,N'-Chitobiosyldiphosphodolichol (R05970, EC 2.4.1.141). Catalysed by beta-1,4-N-acetylglucosaminyltransferase: 107289817, ALG13 (107289818); beta-1,4-N-acetylglucosaminyltransferase: ALG14 (107299996).
Step 3: N,N'-Chitobiosyldiphosphodolichol => (GlcNAc)2 (Man)1 (PP-Dol)1. GDP-D-mannose + N,N'-Chitobiosyldiphosphodolichol <=> GDP + G00003 (R05972, EC 2.4.1.142). Catalysed by beta-1,4-mannosyltransferase: ALG1 (107295340), 107299043.
Step 4: (GlcNAc)2 (Man)1 (PP-Dol)1 => (GlcNAc)2 (Man)2 (PP-Dol)1. GDP-D-mannose + G00003 <=> GDP + G00004 (R05973, EC 2.4.1.132). Catalysed by alpha-1,3/alpha-1,6-mannosyltransferase: ALG2 (107291673).
Step 5: (GlcNAc)2 (Man)2 (PP-Dol)1 => (GlcNAc)2 (Man)3 (PP-Dol)1. GDP-D-mannose + G00004 <=> GDP + G00005 (R06238, EC 2.4.1.257). Catalysed by alpha-1,3/alpha-1,6-mannosyltransferase: ALG2.
Step 6: (GlcNAc)2 (Man)3 (PP-Dol)1 => (GlcNAc)2 (Man)4 (PP-Dol)1. G00005 + GDP-D-mannose <=> G10526 + GDP (R06127, EC 2.4.1.131). Catalysed by alpha-1,2-mannosyltransferase: 107297073.
Step 7: (GlcNAc)2 (Man)4 (PP-Dol)1 => (GlcNAc)2 (Man)5 (PP-Dol)1. G10526 + GDP-D-mannose <=> G00006 + GDP (R06128, EC 2.4.1.131). Catalysed by alpha-1,2-mannosyltransferase: 107297073.
Step 8: (GlcNAc)2 (Man)5 (PP-Dol)1 => (GlcNAc)2 (Man)6 (PP-Dol)1. Dolichyl phosphate D-mannose + G00006 <=> Dolichyl phosphate + G10595 (R06258, EC 2.4.1.258). Catalysed by alpha-1,3-mannosyltransferase: ALG3 (107294401).
Step 9: (GlcNAc)2 (Man)6 (PP-Dol)1 => (GlcNAc)2 (Man)7 (PP-Dol)1. Dolichyl phosphate D-mannose + G10595 <=> Dolichyl phosphate + G10596 (R06259, EC 2.4.1.259). Catalysed by alpha-1,2-mannosyltransferase: 107284510.
Step 10: (GlcNAc)2 (Man)7 (PP-Dol)1 => (GlcNAc)2 (Man)8 (PP-Dol)1. Dolichyl phosphate D-mannose + G10596 <=> Dolichyl phosphate + G10597 (R06260, EC 2.4.1.260). Catalysed by alpha-1,6-mannosyltransferase: ALG12 (107289329).
Step 11: (GlcNAc)2 (Man)8 (PP-Dol)1 => (GlcNAc)2 (Man)9 (PP-Dol)1. Dolichyl phosphate D-mannose + G10597 <=> Dolichyl phosphate + G00007 (R06261, EC 2.4.1.261). Catalysed by alpha-1,2-mannosyltransferase: 107284510.
Step 12: From the substrate of step 1: Dolichyl phosphate => Dolichyl beta-D-glucosyl phosphate. UDP-glucose + Dolichyl phosphate <=> UDP + Dolichyl beta-D-glucosyl phosphate (R01005, EC 2.4.1.117). Catalysed by dolichyl-phosphate beta-glucosyltransferase: ALG5 (107298192).
Step 13: Dolichyl beta-D-glucosyl phosphate + (GlcNAc)2 (Man)9 (PP-Dol)1 => (Glc)1 (GlcNAc)2 (Man)9 (PP-Dol)1. Dolichyl D-glucosyl phosphate + G00007 <=> Dolichyl phosphate + G10598 (R06262, EC 2.4.1.267). Catalysed by alpha-1,3-glucosyltransferase: ALG6 (107287074).
Step 14: (Glc)1 (GlcNAc)2 (Man)9 (PP-Dol)1 => (Glc)2 (GlcNAc)2 (Man)9 (PP-Dol)1. Dolichyl D-glucosyl phosphate + G10598 <=> Dolichyl phosphate + G10599 (R06263, EC 2.4.1.265). Catalysed by alpha-1,3-glucosyltransferase: ALG8 (107297263).
Step 15: (Glc)2 (GlcNAc)2 (Man)9 (PP-Dol)1 => (Glc)3 (GlcNAc)2 (Man)9 (PP-Dol)1. Reaction R06264. No gene is listed for this step.

Further reactions
* (Glc)3 (GlcNAc)2 (Man)9 (PP-Dol)1 + Protein asparagine => Dolichyl diphosphate + (Glc)3 (GlcNAc)2 (Man)9 (Asn)1. Protein asparagine + G00008 <=> Dolichyl diphosphate + G00009 (R05976, EC 2.4.99.18). Catalysed by dolichyl-diphosphooligosaccharide---protein glycosyltransferase subunit 4: OST4 (107286482), 107288202; dolichyl-diphosphooligosaccharide---protein glycosyltransferase: STT3B (107284379), 107293036, STT3A (107296401); dolichyl-diphosphooligosaccharide---protein glycosyltransferase subunit 1 (ribophorin I): RPN1 (107292969); dolichyl-diphosphooligosaccharide---protein glycosyltransferase subunit 2 (ribophorin II): RPN2 (107287251); dolichyl-diphosphooligosaccharide---protein glycosyltransferase subunit DAD1/OST2: DAD1 (107287152); dolichyl-diphosphooligosaccharide---protein glycosyltransferase subunit DDOST/WBP1: DDOST (107297526); dolichyl-diphosphooligosaccharide---protein glycosyltransferase subunit MAGT1/TUSC3: MAGT1 (107284623), TUSC3 (107287928); oligosaccharyltransferase complex subunit OSTC: OSTC (107282996); transmembrane protein 258: TMEM258 (107287962); dolichyl-diphosphooligosaccharide--protein glycosyltransferase subunit KCP2: KRTCAP2 (107296710), 107301438.
* Dolichol => Dolichyl phosphate. CTP + Dolichol <=> CDP + Dolichyl phosphate (R01018, EC 2.7.1.108). Catalysed by dolichol kinase: DOLK (107296251).
* GDP-mannose + Dolichyl phosphate => Dolichyl phosphate D-mannose. GDP-mannose + Dolichyl phosphate <=> GDP + Dolichyl phosphate D-mannose (R01009, EC 2.4.1.83). Catalysed by dolichol-phosphate mannosyltransferase: DPM1 (107290411); dolichol phosphate-mannose biosynthesis regulatory protein: DPM2 (107298942); dolichol-phosphate mannosyltransferase subunit 3: DPM3 (107296708), 107301439.
* (GlcNAc)2 (Man)5 (Asn)1 => (GlcNAc)3 (Man)5 (Asn)1. UDP-N-acetyl-D-glucosamine + G00012 <=> UDP + G00013 (R05983, EC 2.4.1.101). Catalysed by alpha-1,3-mannosyl-glycoprotein beta-1,2-N-acetylglucosaminyltransferase: MGAT1 (107289640).
* Dolichyl diphosphate => Dolichyl phosphate. Dolichyl diphosphate + H2O <=> Dolichyl phosphate + Orthophosphate (R01004, EC 3.6.1.43). Catalysed by dolichyldiphosphatase: DOLPP1 (107296757).
* Polyprenol => Dolichol. Dolichol + NADP+ <=> Polyprenol + NADPH + H+ (R12299, EC 1.3.1.94). Catalysed by 3-oxo-5-alpha-steroid 4-dehydrogenase 3 / polyprenol reductase: SRD5A3 (107292123).
* Polyprenol => ditrans,polycis-Polyprenal. Polyprenol + NAD+ <=> ditrans,polycis-Polyprenal + NADH + H+ (R13402, EC 1.1.1.441). Catalysed by polyprenol dehydrogenase [NAD(P)H]: DHRSX (107296114).
* ditrans,polycis-Polyprenal => Dolichal. Dolichal + NADP+ <=> ditrans,polycis-Polyprenal + NADPH + H+ (R13444, EC 1.3.1.94). Catalysed by 3-oxo-5-alpha-steroid 4-dehydrogenase 3 / polyprenol reductase: SRD5A3.
* Dolichal => Dolichol. Dolichol + NADP+ <=> Dolichal + NADPH + H+ (R13403, EC 1.1.1.441). Catalysed by polyprenol dehydrogenase [NAD(P)H]: DHRSX.

Interactions and regulation (reference wiring, genes placed by orthology)
* MAN1B1 is linked to MAN1A2 group (MAN1A2, MAN1C1, MAN1A1, 107293110 [MAN1A_C]) (relation type not given).
* MAN1A2 group is linked to MGAT1 (relation type not given).

Other genes on the map
* ST6GAL2 (107288840): beta-galactoside alpha-2,6-sialyltransferase 2 [K00779; EC 2.4.3.1]

This pathway is N-Glycan biosynthesis - Protobothrops mucrosquamatus (Taiwan habu).
KEGG pathway pmur00510
Class: Metabolism > Glycan biosynthesis and metabolism

N-glycans or asparagine-linked glycans are major constituents of glycoproteins in eukaryotes. N-glycans are covalently attached to asparagine with the consensus sequence of Asn-X-Ser/Thr by an N-glycosidic bond, GlcNAc b1- Asn. Biosynthesis of N-glycans begins on the cytoplasmic face of the ER membrane with the transferase reaction of UDP-GlcNAc and the lipid-like precursor P-Dol (dolichol phosphate) to generate GlcNAc a1- PP-Dol. After sequential addition of monosaccharides by ALG glycosyltransferases, the N-glycan precursor is attached by the OST (oligosaccharyltransferase) complex to the polypeptide chain that is being synthesized and translocated through the ER membrane. The protein-bound N-glycan precursor is subsequently trimmed, extended, and modified in the ER and Golgi by a complex series of reactions catalyzed by membrane-bound glycosidases and glycosyltransferases. N-glycans thus synthesized are classified into three types: high-mannose type, complex type, and hybrid type. Defects in N-glycan biosynthesis lead to a variety of human diseases known as congenital disorders of glycosylation.

Modules complete in this genome
* N-glycosylation by oligosaccharyltransferase (M00072)
* N-glycan precursor trimming (M00073)
* N-glycan biosynthesis, complex type (M00075)
